Vesicle trafficking > endocytic trafficking > ESCRT-mediated sorting > ESCRT-III complex > component VPS32/SNF7
Tarenaya hassleriana, MapMan bin assignment (PLAZA 5.0)

Identifier: 22.4.1.3.2
Parent bin: Vesicle trafficking > endocytic trafficking > ESCRT-mediated sorting > ESCRT-III complex

Genes assigned to this bin (3):
- THA.LOC104804001
- THA.LOC104814576
- THA.LOC104820039
